A KEGG organism pathway
Organism: Pedobacter endophyticus (Prokaryotes > Bacteria > Bacteroidota > Pedobacter)
Genes are placed on KEGG's reference pathway by orthology. The organism may not use every step.

[Reaction sequence 1]
1. alpha-D-Glucose => alpha-D-Glucose 6-phosphate. Polyphosphate + alpha-D-Glucose <=> Polyphosphate + alpha-D-Glucose 6-phosphate (R02189, EC 2.7.1.63). Catalysed by polyphosphate glucokinase: IZT61_01400.
2. alpha-D-Glucose 6-phosphate <=> D-Fructose 6-phosphate (R13199, EC 5.3.1.9). Catalysed by glucose-6-phosphate isomerase: pgi (IZT61_10660).
3. D-Fructose 6-phosphate => D-Fructose 1,6-bisphosphate. ATP + D-Fructose 6-phosphate <=> ADP + D-Fructose 1,6-bisphosphate (R00756, EC 2.7.1.11). Catalysed by 6-phosphofructokinase 1: pfkA (IZT61_13405), pfkA (IZT61_07465).
4. D-Fructose 1,6-bisphosphate <=> Glycerone phosphate + D-Glyceraldehyde 3-phosphate (R01068, EC 4.1.2.13). Catalysed by fructose-bisphosphate aldolase, class II: fbaA (IZT61_20425).
5. Glycerone phosphate <=> D-Glyceraldehyde 3-phosphate. D-Glyceraldehyde 3-phosphate <=> Glycerone phosphate (R01015, EC 5.3.1.1). Catalysed by triosephosphate isomerase (TIM): IZT61_00355.
6. D-Glyceraldehyde 3-phosphate <=> 3-Phospho-D-glyceroyl phosphate. D-Glyceraldehyde 3-phosphate + Orthophosphate + NAD+ <=> 3-Phospho-D-glyceroyl phosphate + NADH + H+ (R01061, EC 1.2.1.12). Catalysed by glyceraldehyde 3-phosphate dehydrogenase (phosphorylating): gap (IZT61_07475), gap (IZT61_07685).
7. 3-Phospho-D-glyceroyl phosphate <=> 3-Phospho-D-glycerate. ATP + 3-Phospho-D-glycerate <=> ADP + 3-Phospho-D-glyceroyl phosphate (R01512, EC 2.7.2.3). Catalysed by phosphoglycerate kinase: IZT61_07675.
8. 3-Phospho-D-glycerate <=> 2-Phospho-D-glycerate. 2-Phospho-D-glycerate <=> 3-Phospho-D-glycerate (R01518, EC 5.4.2.12). Catalysed by 2,3-bisphosphoglycerate-independent phosphoglycerate mutase: IZT61_21675.
9. 2-Phospho-D-glycerate <=> Phosphoenolpyruvate. 2-Phospho-D-glycerate <=> Phosphoenolpyruvate + H2O (R00658, EC 4.2.1.11). Catalysed by enolase 1/2/3: eno (IZT61_18730).
10. Phosphoenolpyruvate => Pyruvate. ATP + Pyruvate <=> ADP + Phosphoenolpyruvate (R00200, EC 2.7.1.40). Catalysed by pyruvate kinase: pyk (IZT61_15300).

[Reaction sequence 2]
1. Oxaloacetate => Phosphoenolpyruvate. ATP + Oxaloacetate <=> ADP + Phosphoenolpyruvate + CO2 (R00341, EC 4.1.1.49). Catalysed by phosphoenolpyruvate carboxykinase (ATP): pckA (IZT61_13860).
2. Phosphoenolpyruvate <=> 2-Phospho-D-glycerate. Reaction R00658 (eno), as in step 9 of reaction sequence 1.
3. 2-Phospho-D-glycerate <=> 3-Phospho-D-glycerate. Reaction R01518 (IZT61_21675), as in step 8 of reaction sequence 1.
4. 3-Phospho-D-glycerate <=> 3-Phospho-D-glyceroyl phosphate. Reaction R01512 (IZT61_07675), as in step 7 of reaction sequence 1.
5. 3-Phospho-D-glyceroyl phosphate <=> D-Glyceraldehyde 3-phosphate. Reaction R01061 (gap), as in step 6 of reaction sequence 1.
6. D-Glyceraldehyde 3-phosphate <=> Glycerone phosphate. Reaction R01015 (IZT61_00355), as in step 5 of reaction sequence 1.
7. Glycerone phosphate + D-Glyceraldehyde 3-phosphate <=> D-Fructose 1,6-bisphosphate. Reaction R01068 (fbaA), as in step 4 of reaction sequence 1.
8. D-Fructose 1,6-bisphosphate => D-Fructose 6-phosphate. D-Fructose 1,6-bisphosphate + H2O <=> D-Fructose 6-phosphate + Orthophosphate (R00762, EC 3.1.3.11). Catalysed by fructose-1,6-bisphosphatase I: fbp (IZT61_04935).

[Reaction sequence 3]
1. Pyruvate + Thiamin diphosphate => 2-(alpha-Hydroxyethyl)thiamine diphosphate. Pyruvate + Thiamin diphosphate <=> 2-(alpha-Hydroxyethyl)thiamine diphosphate + CO2 (R00014, EC 1.2.4.1). Catalysed by pyruvate dehydrogenase E1 component subunit alpha: pdhA (IZT61_11080); pyruvate dehydrogenase E1 component subunit beta: IZT61_15205.
2. 2-(alpha-Hydroxyethyl)thiamine diphosphate + Enzyme N6-(lipoyl)lysine <=> [Dihydrolipoyllysine-residue acetyltransferase] S-acetyldihydrolipoyllysine + Thiamin diphosphate (R03270, EC 1.2.4.1). Catalysed by pyruvate dehydrogenase E1 component subunit alpha: pdhA; pyruvate dehydrogenase E1 component subunit beta: IZT61_15205.
3. [Dihydrolipoyllysine-residue acetyltransferase] S-acetyldihydrolipoyllysine <=> Acetyl-CoA + Enzyme N6-(dihydrolipoyl)lysine. Acetyl-CoA + Enzyme N6-(dihydrolipoyl)lysine <=> CoA + [Dihydrolipoyllysine-residue acetyltransferase] S-acetyldihydrolipoyllysine (R02569, EC 2.3.1.12). Catalysed by pyruvate dehydrogenase E2 component (dihydrolipoyllysine-residue acetyltransferase): IZT61_11085.
- Alternative to steps 1-3: Pyruvate => Acetyl-CoA. Pyruvate + CoA + NAD+ <=> Acetyl-CoA + CO2 + NADH + H+ (R00209, EC 1.2.1.104). Catalysed by pyruvate dehydrogenase E1 component subunit alpha: pdhA; pyruvate dehydrogenase E1 component subunit beta: IZT61_15205; dihydrolipoyl dehydrogenase: lpdA (IZT61_05005), lpdA (IZT61_10155); pyruvate dehydrogenase E2 component (dihydrolipoyllysine-residue acetyltransferase): IZT61_11085.
4. Enzyme N6-(dihydrolipoyl)lysine <=> Enzyme N6-(lipoyl)lysine. Enzyme N6-(dihydrolipoyl)lysine + NAD+ <=> Enzyme N6-(lipoyl)lysine + NADH + H+ (R07618, EC 1.8.1.4). Catalysed by dihydrolipoyl dehydrogenase: lpdA.

[Further reactions]
- alpha-D-Glucose <=> beta-D-Glucose (R01602, EC 5.1.3.3). Catalysed by aldose 1-epimerase: IZT61_03700, IZT61_05655.
- beta-D-Glucose => beta-D-Glucose 6-phosphate. Polyphosphate + beta-D-Glucose <=> Polyphosphate + beta-D-Glucose 6-phosphate (R02187, EC 2.7.1.63). Catalysed by polyphosphate glucokinase: IZT61_01400.
- alpha-D-Glucose 6-phosphate <=> beta-D-Glucose 6-phosphate (R02739, EC 5.3.1.9). Catalysed by glucose-6-phosphate isomerase: pgi.
- alpha-D-Glucose 6-phosphate <=> beta-D-Fructose 6-phosphate (R02740, EC 5.3.1.9). Catalysed by glucose-6-phosphate isomerase: pgi.
- D-Glyceraldehyde 3-phosphate => 3-Phospho-D-glycerate. D-Glyceraldehyde 3-phosphate + NADP+ + H2O <=> 3-Phospho-D-glycerate + NADPH + H+ (R01058, EC 1.2.1.9). Catalysed by glyceraldehyde-3-phosphate dehydrogenase (NADP+): IZT61_14185.
- Acetate => Acetyl-CoA. ATP + Acetate + CoA <=> AMP + Diphosphate + Acetyl-CoA (R00235, EC 6.2.1.1). Catalysed by acetyl-CoA synthetase: acs (IZT61_08935).
- Ethanol <=> Acetaldehyde. Ethanol + NADP+ <=> Acetaldehyde + NADPH + H+ (R00746, EC 1.1.1.2). Catalysed by alcohol dehydrogenase (NADP+): IZT61_20265.
- D-Glucose 1-phosphate => alpha-D-Glucose. D-Glucose 1-phosphate + H2O <=> alpha-D-Glucose + Orthophosphate (R00947, EC 3.1.3.10). Catalysed by glucose-1-phosphatase: IZT61_05475.
- D-Glucose 1-phosphate <=> alpha-D-Glucose 6-phosphate (R00959, EC 5.4.2.2). Catalysed by phosphoglucomutase: IZT61_01535.

Name of this pathway: Glycolysis / Gluconeogenesis - Pedobacter endophyticus
KEGG pathway pex00010
Class: Metabolism > Carbohydrate metabolism

[Modules complete in this genome]
- Glycolysis, core module involving three-carbon compounds (M00002)
- Gluconeogenesis, oxaloacetate => fructose-6P (M00003)
- Glycolysis (Embden-Meyerhof pathway), glucose => pyruvate (M00001)
- Pyruvate oxidation, pyruvate => acetyl-CoA (M00307)
